Gut microbiome atlas model msp_0739c: Fatty Acid Degradation
Organism: Prevotella timonensis (metagenomic species pangenome msp_0739c)
11 reactions.
The model file names no subsystems; reactions are grouped by the subsystem or pathway that their identifiers have in BiGG, VMH, KEGG or MetaCyc, so a group may be only a fragment of its pathway.

1. Palmitoyl-CoA:oxygen 2-oxidoreductase, EC 1.3.3.6, 1.3.99.3, 1.3.99.13, 1.3.99.-
   FADH2 + (2E)-Hexadecenoyl-CoA → FAD + Palmitoyl-CoA  (cytosol)

2. (S)-3-Hydroxybutanoyl-CoA:NAD+ oxidoreductase, EC 1.1.1.35, 1.1.1.211
   NADH + H+ + Acetoacetyl-CoA → NAD + (S)-3-Hydroxybutyryl-CoA  (cytosol)

3. (S)-3-Hydroxybutanoyl-CoA hydro-lyase, EC 4.2.1.17
   (S)-3-Hydroxybutyryl-CoA ⇌ H2O + Crotonyl-CoA  (cytosol)

4. Butanoyl-CoA:oxygen 2-oxidoreductase, EC 1.3.3.6, 1.3.99.2, 1.3.99.3, 1.3.99.-
   Crotonyl-CoA + FADH2 → FAD + Butyryl-CoA  (cytosol)

5. Octanoyl-CoA:oxygen 2-oxidoreductase, EC 1.3.3.6, 1.3.99.3, 1.3.99.13, 1.3.99.-
   FADH2 + (2E)-Octenoyl-CoA → FAD + Octanoyl-CoA  (cytosol)

6. Lauroyl-CoA:(acceptor) 2,3-oxidoreductase, EC 1.3.3.6, 1.3.99.3, 1.3.99.13, 1.3.99.-
   FADH2 + (2E)-Dodecenoyl-CoA → FAD + Lauroyl-CoA  (cytosol)

7. Tetradecanoyl-CoA:(acceptor) 2,3-oxidoreductase, EC 1.3.3.6, 1.3.99.3, 1.3.99.13, 1.3.99.-
   FADH2 + (2E)-Tetradecenoyl-CoA → FAD + Myristoyl-CoA  (cytosol)

8. Hexanoyl-CoA:(acceptor) 2,3-oxidoreductase, EC 1.3.3.6, 1.3.99.2, 1.3.99.3, 1.3.99.13, 1.3.99.-
   FADH2 + (2E)-Hexenoyl-CoA → FAD + Hexanoyl-CoA  (cytosol)

9. Decanoyl-CoA:(acceptor) 2,3-oxidoreductase, EC 1.3.3.6, 1.3.99.3, 1.3.99.13, 1.3.99.-
   FADH2 + (2E)-Decenoyl-CoA → FAD + Decanoyl-CoA  (cytosol)

10. primary_alcohol:NAD+ oxidoreductase, EC 1.1.1.1, 1.1.1.71
   NADH + H+ + RCHO → NAD + 1-Alcohol  (cytosol)

11. Rubredoxin:NAD+ oxidoreductase, EC 1.18.1.1, 1.18.1.4
   NAD + Reduced rubredoxin ⇌ NADH + H+ + Oxidized rubredoxin  (cytosol)